Organism: Streptomyces parvus. Proteins placed by automatic annotation (unreviewed entries).

Member: maltokinase (EC 2.7.1.175). Genes: FY004_22815 (A0A5D4IWL6)
  D-maltose + ATP = alpha-maltose 1-phosphate + ADP + H(+) [RHEA:31915]
Other members. Genes: glgB (FY004_10875, A0A5D4JHC2)

Pathway: glycogen biosynthesis (glycan biosynthesis) in Streptomyces parvus.
